Disease: osteogenesis imperfecta type 22
Species: Mus musculus
Database: Rat Genome Database disease ontology annotations
Description: Osteogenesis imperfecta caused by homozygous mutation in the CCDC134 on chromosome 22q13.
Identifier: DOID:9001928
Synonyms: CCDC134-RELATED CONDITION; OI22; OSTEOGENESIS IMPERFECTA, IIA 22; osteogenesis imperfecta type XXII
Parent terms: is a osteogenesis imperfecta
Evidence codes: ISO sequence orthology

Genes annotated directly (1):
- Ccdc134 (coiled-coil domain containing 134): ISO from OMIM; ISO from ClinVar PMID:25741868
